Protein homeostasis > ubiquitin-proteasome system > 26S proteasome > 20S core particle > alpha-type components > component alpha type-5
Lotus japonicus, MapMan bin assignment (MapMan store resource 543)

Identifier: 19.2.5.1.1.5
Parent bin: Protein homeostasis > ubiquitin-proteasome system > 26S proteasome > 20S core particle > alpha-type components

Genes assigned to this bin (1):
- lotjagi5g1v0345600
